D-ribose degradation in Lactobacillus psittaci DSM 15354

Class: Carbohydrate metabolism. Proteins placed by automatic annotation (unreviewed entries).

Sub-pathway: D-ribose 5-phosphate from beta-D-ribopyranose
Step 2 of 2: ribokinase (EC 2.7.1.15). Genes: rbsK (FC23_GL000065, A0A0R1SAS3)
  D-ribose + ATP = D-ribose 5-phosphate + ADP + H(+) [RHEA:13697]
